L-lysine biosynthesis via AAA pathway in Trichodelitschia bisporula

Class: Amino-acid biosynthesis. Proteins placed by automatic annotation (unreviewed entries).

Sub-pathway: L-alpha-aminoadipate from 2-oxoglutarate
Step 1 of 5: homocitrate synthase (EC 2.3.3.14). Genes: EJ06DRAFT_543063 (A0A6G1HVW7)
  acetyl-CoA + 2-oxoglutarate + H2O = (2R)-homocitrate + CoA + H(+) [RHEA:12929]
Step 3 of 5: homoaconitate hydratase (EC 4.2.1.36). Genes: EJ06DRAFT_498998 (A0A6G1HMJ8)
  (2R,3S)-homoisocitrate = cis-homoaconitate + H2O [RHEA:15485]

Sub-pathway: L-lysine from L-alpha-aminoadipate (fungal route)
Step 1 of 3: L-aminoadipate-semialdehyde dehydrogenase (EC 1.2.1.31); L-2-aminoadipate reductase (EC 1.2.1.95). Genes: EJ06DRAFT_525702 (A0A6G1IAZ5)
  (S)-2-amino-6-oxohexanoate + NAD(+) + H2O = L-2-aminoadipate + NADH + 2 H(+) [RHEA:12308]
  (S)-2-amino-6-oxohexanoate + NADP(+) + H2O = L-2-aminoadipate + NADPH + 2 H(+) [RHEA:12304]
  (S)-2-amino-6-oxohexanoate + AMP + diphosphate + NADP(+) = L-2-aminoadipate + NADPH + ATP + H(+) [RHEA:46936]
Step 3 of 3: saccharopine dehydrogenase (NAD(+), L-lysine-forming) (EC 1.5.1.7). Genes: EJ06DRAFT_528206 (A0A6G1I5K1)
  L-saccharopine + NAD(+) + H2O = L-lysine + 2-oxoglutarate + NADH + H(+) [RHEA:12440]
